One subsystem of 1347903.3 (emmamglass/ProbioticsAndWomensHealth), a genome-scale metabolic model of Lederbergia wuyishanensis: 6 reactions and 1 gene.
The model file names no subsystems; reactions are grouped by the subsystem or pathway that their identifiers have in BiGG, VMH, KEGG or MetaCyc, so a group may be only a fragment of its pathway.
Identifiers like bfd:NCTC4823_00497 are KEGG genes, often of other species, which seem to stand in for this genome's matching genes.

1. 2-(2'-methylthio)ethylmalate hydroxymutase, EC 5.4.4.-
   2-(2'-Methylthio)ethylmalate <=> 3-(2'-Methylthio)ethylmalate  (cytosol)
   Genes: bfd:NCTC4823_00497

2. 2-(3'-methylthio)heptylmalate hydroxymutase, EC 5.4.4.-
   2-(7'-Methylthio)heptylmalate <=> 3-(7'-Methylthio)heptylmalate  (cytosol)
   Genes: bfd:NCTC4823_00497

3. 2-(3'-methylthio)butylmalate hydroxymutase, EC 5.4.4.-
   2-(4'-Methylthio)butylmalate <=> 3-(4'-Methylthio)butylmalate  (cytosol)
   Genes: bfd:NCTC4823_00497

4. 2-(3'-methylthio)pentylmalate hydroxymutase, EC 5.4.4.-
   2-(5'-Methylthio)pentylmalate <=> 3-(5'-Methylthio)pentylmalate  (cytosol)
   Genes: bfd:NCTC4823_00497

5. 2-(3'-methylthio)hexylmalate hydroxymutase, EC 5.4.4.-
   2-(6'-Methylthio)hexylmalate <=> 3-(6'-Methylthio)hexylmalate  (cytosol)
   Genes: bfd:NCTC4823_00497

6. 2-(3'-methylthio)propylmalate hydroxymutase, EC 5.4.4.-
   2-(3'-Methylthio)propylmalate <=> 3-(3'-Methylthio)propylmalate  (cytosol)
   Genes: bfd:NCTC4823_00497

Subsystem: Glucosinolate biosynthesis